Organism: Winogradskyella flava. Proteins placed by automatic annotation (unreviewed entries).

Sub-pathway: L-glutamate from L-proline
Step 2 of 2: L-glutamate gamma-semialdehyde dehydrogenase (EC 1.2.1.88). Genes: pruA (H7F21_05495, A0A842ING0)
  L-glutamate 5-semialdehyde + NAD(+) + H2O = L-glutamate + NADH + 2 H(+) [RHEA:30235]

Pathway: L-proline degradation into L-glutamate (amino-acid degradation) in Winogradskyella flava.
